(S)-3-hydroxy-3-methylglutaryl-CoA degradation in Trinickia symbiotica

Class: Metabolic intermediate metabolism. Proteins placed by automatic annotation (unreviewed entries).

Sub-pathway: acetoacetate from (S)-3-hydroxy-3-methylglutaryl-CoA
Step 1 of 1: hydroxymethylglutaryl-CoA lyase (EC 4.1.3.4). Genes: C0Z20_13760 (A0A2N7X432)
  (3S)-3-hydroxy-3-methylglutaryl-CoA = acetoacetate + acetyl-CoA [RHEA:24404]
